FAD biosynthesis in Metabacillus indicus

Class: Cofactor biosynthesis. Proteins placed by automatic annotation (unreviewed entries).

Sub-pathway: FAD from FMN
Step 1 of 1: FAD synthase (EC 2.7.7.2); riboflavin kinase (EC 2.7.1.26). Genes: GS18_0205020 (A0A084H3X9)
  FMN + ATP + H(+) = FAD + diphosphate [RHEA:17237]
  riboflavin + ATP = FMN + ADP + H(+) [RHEA:14357]
